One subsystem of EMBL GEMs Pseudarthrobacter phenanthrenivorans Sphe3, a genome-scale metabolic model of Pseudarthrobacter phenanthrenivorans Sphe3: 95 reactions and 15 genes.
The model file names no subsystems; reactions are grouped by the subsystem or pathway that their identifiers have in BiGG, VMH, KEGG or MetaCyc, so a group may be only a fragment of its pathway.

1. Acyl-(acyl carrier protein):phosphate acyltransferase (C18:1)
   H+ + Cis-octadec-11-enoyl-[acyl-carrier protein] (n-C18:1) + Phosphate => Acyl carrier protein + Octadecanoyl-phosphate (n-C18:1)  (cytosol)

2. Acylphosphatase (C18:1)
   H2O + Octadecanoyl-phosphate (n-C18:1) => 2 H+ + Octadecenoate (n-C18:1) + Phosphate  (cytosol)
   Genes: WP_013600051.1

3. 2-acyl-glycerophospho-ethanolamine acyltransferase (n-C18:1)
   2-Acyl-sn-glycero-3-phosphoethanolamine (n-C18:1) + ATP + Octadecenoate (n-C18:1) => AMP + Phosphatidylethanolamine (dioctadec-11-enoyl, n-C18:1) + Diphosphate  (cytosol)

4. Aldose reductase (acetol)
   Acetol + H+ + NADH => (R)-Propane-1,2-diol + NAD+  (cytosol)

5. Diacylglycerol kinase (n-C16:0), EC 2.7.1.107
   1,2-Diacyl-sn-glycerol (dihexadecanoyl, n-C16:0) + ATP => ADP + H+ + 1,2-dihexadecanoyl-sn-glycerol 3-phosphate  (cytosol)
   Genes: WP_013602841.1

6. CDP-diacylglycerol synthetase (n-C16:0), EC 2.7.7.41
   CTP + H+ + 1,2-dihexadecanoyl-sn-glycerol 3-phosphate => CDP-1,2-dihexadecanoylglycerol + Diphosphate  (cytosol)
   Genes: WP_013600474.1

7. Phosphatidylglycerol synthase (n-C16:0), EC 2.7.8.5
   CDP-1,2-dihexadecanoylglycerol + Glycerol 3-phosphate => CMP + H+ + Phosphatidylglycerophosphate (dihexadecanoyl, n-C16:0)  (cytosol)
   Genes: WP_013600465.1 or WP_013600551.1

8. Phosphatidylglycerol phosphate phosphatase (n-C16:0), EC 3.1.3.27
   H2O + Phosphatidylglycerophosphate (dihexadecanoyl, n-C16:0) => Phosphatidylglycerol (dihexadecanoyl, n-C16:0) + Phosphate  (cytosol)

9. Phosphatidylserine syntase (n-C16:0), EC 2.7.8.8
   CDP-1,2-dihexadecanoylglycerol + L-Serine => CMP + H+ + Phosphatidylserine (dihexadecanoyl, n-C16:0)  (cytosol)

10. Phosphatidylserine decarboxylase (n-C16:0), EC 4.1.1.65
   H+ + Phosphatidylserine (dihexadecanoyl, n-C16:0) => CO2 + Phosphatidylethanolamine (dihexadecanoyl, n-C16:0)  (cytosol)

11. Diacylglycerol kinase (n-C16:1)
   1,2-Diacyl-sn-glycerol (dihexadec-9-enoyl, n-C16:1) + ATP => ADP + H+ + 1,2-dihexadec-9-enoyl-sn-glycerol 3-phosphate  (cytosol)
   Genes: WP_013602841.1

12. CDP-diacylglycerol synthetase (n-C16:1), EC 2.7.7.41
   CTP + H+ + 1,2-dihexadec-9-enoyl-sn-glycerol 3-phosphate => CDP-1,2-dihexadec-9-enoylglycerol + Diphosphate  (cytosol)

13. Phosphatidylglycerol synthase (n-C16:1), EC 2.7.8.5
   CDP-1,2-dihexadec-9-enoylglycerol + Glycerol 3-phosphate => CMP + H+ + Phosphatidylglycerophosphate (dihexadec-9-enoyl, n-C16:1)  (cytosol)

14. Phosphatidylglycerol phosphate phosphatase (n-C16:1), EC 3.1.3.27
   H2O + Phosphatidylglycerophosphate (dihexadec-9-enoyl, n-C16:1) => Phosphatidylglycerol (dihexadec-9-enoyl, n-C16:1) + Phosphate  (cytosol)

15. Diacylglycerol kinase (n-C18:1)
   1,2-Diacyl-sn-glycerol (dioctadec-11-enoyl, n-C18:1) + ATP => ADP + H+ + 1,2-dioctadec-11-enoyl-sn-glycerol 3-phosphate  (cytosol)
   Genes: WP_013602841.1

16. CDP-diacylglycerol synthetase (n-C18:1), EC 2.7.7.41
   CTP + H+ + 1,2-dioctadec-11-enoyl-sn-glycerol 3-phosphate => CDP-1,2-dioctadec-11-enoylglycerol + Diphosphate  (cytosol)

17. Phosphatidylglycerol synthase (n-C18:1), EC 2.7.8.5
   CDP-1,2-dioctadec-11-enoylglycerol + Glycerol 3-phosphate => CMP + H+ + Phosphatidylglycerophosphate (dioctadec-11-enoyl, n-C18:1)  (cytosol)

18. Phosphatidylglycerol phosphate phosphatase (n-C18:1), EC 3.1.3.27
   H2O + Phosphatidylglycerophosphate (dioctadec-11-enoyl, n-C18:1) => Phosphatidylglycerol (dioctadec-11-enoyl, n-C18:1) + Phosphate  (cytosol)

19. Lysophospholipase L2 (2-acylglycerophosphotidate, n-C12:0), EC 3.1.1.5
   2-dodecanoyl-sn-glycerol 3-phosphate + H2O => Dodecanoate (n-C12:0) + Glycerol 3-phosphate + 2 H+  (cytosol)
   Genes: WP_081459835.1

20. 2-acyl-glycerophospho-ethanolamine acyltransferase (n-C12:0)
   2-Acyl-sn-glycero-3-phosphoethanolamine (n-C12:0) + ATP + Dodecanoate (n-C12:0) => AMP + Phosphatidylethanolamine (didodecanoyl, n-C12:0) + Diphosphate  (cytosol)

21. Glycerol-3-phosphate acyltransferase (C12:0), EC 2.3.1.15
   Dodecanoyl-ACP (n-C12:0ACP) + Glycerol 3-phosphate => 1-dodecanoyl-sn-glycerol 3-phosphate + Acyl carrier protein  (cytosol)

22. 1-tetradecanoyl-sn-glycerol 3-phosphate O-acyltransferase (n-C12:0), EC 2.3.1.51
   1-dodecanoyl-sn-glycerol 3-phosphate + Dodecanoyl-ACP (n-C12:0ACP) => Acyl carrier protein + 1,2-didodecanoyl-sn-glycerol 3-phosphate  (cytosol)
   Genes: WP_041652671.1

23. CDP-diacylglycerol synthetase (n-C12:0), EC 2.7.7.41
   CTP + H+ + 1,2-didodecanoyl-sn-glycerol 3-phosphate => CDP-1,2-didodecanoylglycerol + Diphosphate  (cytosol)

24. Phosphatidylglycerol synthase (n-C12:0), EC 2.7.8.5
   CDP-1,2-didodecanoylglycerol + Glycerol 3-phosphate => CMP + H+ + Phosphatidylglycerophosphate (didodecanoyl, n-C12:0)  (cytosol)

25. Phosphatidylglycerol phosphate phosphatase (n-C14:0), EC 3.1.3.27
   H2O + Phosphatidylglycerophosphate (didodecanoyl, n-C12:0) => Phosphatidylglycerol (didodecanoyl, n-C12:0) + Phosphate  (cytosol)

26. Glycerol-3-phosphate acyltransferase (C14:0), EC 2.3.1.15
   Glycerol 3-phosphate + Myristoyl-ACP (n-C14:0ACP) => 1-tetradecanoyl-sn-glycerol 3-phosphate + Acyl carrier protein  (cytosol)

27. 1-tetradecanoyl-sn-glycerol 3-phosphate O-acyltransferase (n-C14:0), EC 2.3.1.51
   1-tetradecanoyl-sn-glycerol 3-phosphate + Myristoyl-ACP (n-C14:0ACP) => Acyl carrier protein + 1,2-ditetradecanoyl-sn-glycerol 3-phosphate  (cytosol)
   Genes: WP_041652671.1

28. CDP-diacylglycerol synthetase (n-C14:0), EC 2.7.7.41
   CTP + H+ + 1,2-ditetradecanoyl-sn-glycerol 3-phosphate => CDP-1,2-ditetradecanoylglycerol + Diphosphate  (cytosol)

29. Phosphatidylglycerol synthase (n-C14:0)
   CDP-1,2-ditetradecanoylglycerol + Glycerol 3-phosphate => CMP + H+ + Phosphatidylglycerophosphate (ditetradecanoyl, n-C14:0)  (cytosol)

30. Phosphatidylglycerol phosphate phosphatase (n-C14:0)
   H2O + Phosphatidylglycerophosphate (ditetradecanoyl, n-C14:0) => Phosphatidylglycerol (ditetradecanoyl, n-C14:0) + Phosphate  (cytosol)

31. Glycerol-3-phosphate acyltransferase (C14:1), EC 2.3.1.15
   Glycerol 3-phosphate + Cis-tetradec-7-enoyl-[acyl-carrier protein] (n-C14:1) => 1-tetradec-7-enoyl-sn-glycerol 3-phosphate + Acyl carrier protein  (cytosol)

32. 1-tetradec-7-enoyl-sn-glycerol 3-phosphate O-acyltransferase (n-C14:1), EC 2.3.1.51
   1-tetradec-7-enoyl-sn-glycerol 3-phosphate + Cis-tetradec-7-enoyl-[acyl-carrier protein] (n-C14:1) => Acyl carrier protein + 1,2-ditetradec-7-enoyl-sn-glycerol 3-phosphate  (cytosol)
   Genes: WP_041652671.1

33. CDP-diacylglycerol synthetase (n-C14:1), EC 2.7.7.41
   CTP + H+ + 1,2-ditetradec-7-enoyl-sn-glycerol 3-phosphate => CDP-1,2-ditetradec-7-enoylglycerol + Diphosphate  (cytosol)

34. Phosphatidylglycerol synthase (n-C14:1)
   CDP-1,2-ditetradec-7-enoylglycerol + Glycerol 3-phosphate => CMP + H+ + Phosphatidylglycerophosphate (ditetradec-7-enoyl, n-C14:1)  (cytosol)

35. Phosphatidylglycerol phosphate phosphatase (n-C14:1)
   H2O + Phosphatidylglycerophosphate (ditetradec-7-enoyl, n-C14:1) => Phosphatidylglycerol (ditetradec-7-enoyl, n-C14:1) + Phosphate  (cytosol)

36. Glycerol-3-phosphate acyltransferase (C16:0), EC 2.3.1.15
   Glycerol 3-phosphate + Palmitoyl-ACP (n-C16:0ACP) => 1-hexadecanoyl-sn-glycerol 3-phosphate + Acyl carrier protein  (cytosol)

37. 1-hexadecanoyl-sn-glycerol 3-phosphate O-acyltransferase (n-C16:0), EC 2.3.1.51
   1-hexadecanoyl-sn-glycerol 3-phosphate + Palmitoyl-ACP (n-C16:0ACP) => Acyl carrier protein + 1,2-dihexadecanoyl-sn-glycerol 3-phosphate  (cytosol)
   Genes: WP_013600637.1 or WP_041652671.1

38. Glycerol-3-phosphate acyltransferase (C16:1), EC 2.3.1.15
   Glycerol 3-phosphate + Cis-hexadec-9-enoyl-[acyl-carrier protein] (n-C16:1) => 1-hexadec-9-enoyl-sn-glycerol 3-phosphate + Acyl carrier protein  (cytosol)

39. 1-hexadec-7-enoyl-sn-glycerol 3-phosphate O-acyltransferase (n-C16:1), EC 2.3.1.51
   1-hexadec-9-enoyl-sn-glycerol 3-phosphate + Cis-hexadec-9-enoyl-[acyl-carrier protein] (n-C16:1) => Acyl carrier protein + 1,2-dihexadec-9-enoyl-sn-glycerol 3-phosphate  (cytosol)
   Genes: WP_041652671.1

40. Glycerol-3-phosphate acyltransferase (C18:0), EC 2.3.1.15
   Glycerol 3-phosphate + Octadecanoyl-ACP (n-C18:0ACP) => 1-octadecanoyl-sn-glycerol 3-phosphate + Acyl carrier protein  (cytosol)

41. 1-octadecanoyl-sn-glycerol 3-phosphate O-acyltransferase (n-C18:0), EC 2.3.1.51
   1-octadecanoyl-sn-glycerol 3-phosphate + Octadecanoyl-ACP (n-C18:0ACP) => Acyl carrier protein + 1,2-dioctadecanoyl-sn-glycerol 3-phosphate  (cytosol)
   Genes: WP_041652671.1

42. CDP-diacylglycerol synthetase (n-C18:0), EC 2.7.7.41
   CTP + H+ + 1,2-dioctadecanoyl-sn-glycerol 3-phosphate => CDP-1,2-dioctadecanoylglycerol + Diphosphate  (cytosol)

43. Phosphatidylglycerol synthase (n-C18:0), EC 2.7.8.5
   CDP-1,2-dioctadecanoylglycerol + Glycerol 3-phosphate => CMP + H+ + Phosphatidylglycerophosphate (dioctadecanoyl, n-C18:0)  (cytosol)

44. Phosphatidylserine syntase (n-C18:0), EC 2.7.8.8
   CDP-1,2-dioctadecanoylglycerol + L-Serine => CMP + H+ + Phosphatidylserine (dioctadecanoyl, n-C18:0)  (cytosol)

45. Phosphatidylserine decarboxylase (n-C18:0), EC 4.1.1.65
   H+ + Phosphatidylserine (dioctadecanoyl, n-C18:0) => CO2 + Phosphatidylethanolamine (dioctadecanoyl, n-C18:0)  (cytosol)

46. Phosphatidate phosphatase (n-C18:0)
   H2O + 1,2-dioctadecanoyl-sn-glycerol 3-phosphate => 1,2-Diacyl-sn-glycerol (dioctadecanoyl, n-C18:0) + Phosphate  (cytosol)

47. Diacylglycerol kinase (n-C18:0)
   1,2-Diacyl-sn-glycerol (dioctadecanoyl, n-C18:0) + ATP => ADP + H+ + 1,2-dioctadecanoyl-sn-glycerol 3-phosphate  (cytosol)
   Genes: WP_013602841.1

48. Glycerol-3-phosphate dehydrogenase (NAD), EC 1.1.1.94
   Glycerol 3-phosphate + NAD+ <=> Dihydroxyacetone phosphate + H+ + NADH  (cytosol)
   Genes: WP_013601426.1 or WP_013601747.1 or WP_013602370.1

49. Lysophospholipase L2 (2-acylglycerophosphotidate, n-C14:0), EC 3.1.1.5
   2-tetradecanoyl-sn-glycerol 3-phosphate + H2O => Glycerol 3-phosphate + 2 H+ + Tetradecanoate (n-C14:0)  (cytosol)
   Genes: WP_081459835.1

50. 2-acyl-glycerophospho-ethanolamine acyltransferase (n-C14:0)
   2-Acyl-sn-glycero-3-phosphoethanolamine (n-C14:0) + ATP + Tetradecanoate (n-C14:0) => AMP + Phosphatidylethanolamine (ditetradecanoyl, n-C14:0) + Diphosphate  (cytosol)

51. Lysophospholipase L2 (2-acylglycerophosphotidate, n-C14:1), EC 3.1.1.5
   2-tetradec-7-enoyl-sn-glycerol 3-phosphate + H2O => Glycerol 3-phosphate + 2 H+ + Tetradecenoate (n-C14:1)  (cytosol)
   Genes: WP_081459835.1

52. 2-acyl-glycerophospho-ethanolamine acyltransferase (n-C14:1)
   2-Acyl-sn-glycero-3-phosphoethanolamine (n-C14:1) + ATP + Tetradecenoate (n-C14:1) => AMP + Phosphatidylethanolamine (ditetradec-7-enoyl, n-C14:1) + Diphosphate  (cytosol)

53. Lysophospholipase L2 (2-acylglycerophosphotidate, n-C16:1)
   2-hexadec-9-enoyl-sn-glycerol 3-phosphate + H2O => Glycerol 3-phosphate + 2 H+ + Hexadecenoate (n-C16:1)  (cytosol)
   Genes: WP_081459835.1

54. 2-acyl-glycerophospho-ethanolamine acyltransferase (n-C16:1)
   2-Acyl-sn-glycero-3-phosphoethanolamine (n-C16:1) + ATP + Hexadecenoate (n-C16:1) => AMP + Phosphatidylethanolamine (dihexadec-9enoyl, n-C16:1) + Diphosphate  (cytosol)

55. Lysophospholipase L2 (2-acylglycerophosphotidate, n-C18:0), EC 3.1.1.5
   2-octadecanoyl-sn-glycerol 3-phosphate + H2O => Glycerol 3-phosphate + 2 H+ + Octadecanoate (n-C18:0)  (cytosol)
   Genes: WP_081459835.1

56. 2-acyl-glycerophospho-glycerol acyltransferase (n-C18:0)
   2-Acyl-sn-glycero-3-phosphoglycerol (n-C18:0) + ATP + Octadecanoate (n-C18:0) => AMP + Phosphatidylglycerol (dioctadecanoyl, n-C18:0) + Diphosphate  (cytosol)

57. Lysophospholipase L2 (2-acylglycerophosphoethanolamine, n-C16:0), EC 3.1.1.5
   2-Acyl-sn-glycero-3-phosphoethanolamine (n-C16:0) + H2O => Sn-Glycero-3-phosphoethanolamine + H+ + Hexadecanoate (n-C16:0)  (cytosol)
   Genes: WP_081459835.1

58. Glycerophosphodiester phosphodiesterase (Glycerophosphoethanolamine), EC 3.1.4.46
   Sn-Glycero-3-phosphoethanolamine + H2O => Ethanolamine + Glycerol 3-phosphate + H+  (cytosol)
   Genes: WP_013600063.1 or WP_041651882.1 or WP_041652445.1

59. Lysophospholipase L2 (2-acylglycerophosphoethanolamine, n-C18:0), EC 3.1.1.5
   2-Acyl-sn-glycero-3-phosphoethanolamine (n-C18:0) + H2O => Sn-Glycero-3-phosphoethanolamine + H+ + Octadecanoate (n-C18:0)  (cytosol)
   Genes: WP_081459835.1

60. Lysophospholipase L2 (2-acylglycerophosphoglycerol, n-C16:0)
   2-Acyl-sn-glycero-3-phosphoglycerol (n-C16:0) + H2O => Glycerophosphoglycerol + H+ + Hexadecanoate (n-C16:0)  (cytosol)
   Genes: WP_081459835.1

61. Glycerophosphodiester phosphodiesterase (Glycerophosphoglycerol), EC 3.1.4.46
   Glycerophosphoglycerol + H2O => Glycerol + Glycerol 3-phosphate + H+  (cytosol)
   Genes: WP_013600063.1

62. Phosphatidylglycerol phosphate phosphatase (periplasm, n-C16:0), EC 3.1.3.27
   H2O + Phosphatidylglycerophosphate (dihexadecanoyl, n-C16:0) => Phosphatidylglycerol (dihexadecanoyl, n-C16:0) + Phosphate  (periplasm)

63. Cardiolipin synthase (periplasmic, n-C16:0)
   2 Phosphatidylglycerol (dihexadecanoyl, n-C16:0) <=> Cardiolipin (tetrahexadecanoyl, n-C16:0) + Glycerol  (periplasm)
   Genes: WP_013602676.1

64. Cardiolipin hydrolase (periplasm, n-C16:0)
   Cardiolipin (tetrahexadecanoyl, n-C16:0) + H2O => H+ + 1,2-dihexadecanoyl-sn-glycerol 3-phosphate + Phosphatidylglycerol (dihexadecanoyl, n-C16:0)  (periplasm)

65. Phosphatidate phosphatase (periplasmic, n-C16:0), EC 3.1.3.4
   H2O + 1,2-dihexadecanoyl-sn-glycerol 3-phosphate => 1,2-Diacyl-sn-glycerol (dihexadecanoyl, n-C16:0) + Phosphate  (periplasm)

66. Phospholipase A1 (phosphatidylglycerol, n-C16:0) (periplasm)
   H2O + Phosphatidylglycerol (dihexadecanoyl, n-C16:0) => 2-Acyl-sn-glycero-3-phosphoglycerol (n-C16:0) + H+ + Hexadecanoate (n-C16:0)  (periplasm)

67. Cardiolipin synthase (periplasmic, n-C12:0)
   2 Phosphatidylglycerol (didodecanoyl, n-C12:0) <=> Cardiolipin (tetradodecanoyl, n-C12:0) + Glycerol  (periplasm)
   Genes: WP_013602676.1

68. Cardiolipin hydrolase (periplasm, n-C12:0)
   Cardiolipin (tetradodecanoyl, n-C12:0) + H2O => H+ + 1,2-didodecanoyl-sn-glycerol 3-phosphate + Phosphatidylglycerol (didodecanoyl, n-C12:0)  (periplasm)

69. Phospholipase A1 (phosphatidate, n-C12:0) (periplasm), EC 3.1.1.32
   H2O + 1,2-didodecanoyl-sn-glycerol 3-phosphate => 2-dodecanoyl-sn-glycerol 3-phosphate + Dodecanoate (n-C12:0)  (periplasm)

70. Cardiolipin synthase (periplasmic, n-C14:0)
   2 Phosphatidylglycerol (ditetradecanoyl, n-C14:0) <=> Cardiolipin (tetratetradecanoyl, n-C14:0) + Glycerol  (periplasm)
   Genes: WP_013602676.1

71. Cardiolipin hydrolase (periplasm, n-C14:0)
   Cardiolipin (tetratetradecanoyl, n-C14:0) + H2O => H+ + 1,2-ditetradecanoyl-sn-glycerol 3-phosphate + Phosphatidylglycerol (ditetradecanoyl, n-C14:0)  (periplasm)

72. Phospholipase A1 (phosphatidate, n-C14:0) (periplasm), EC 3.1.1.32
   H2O + 1,2-ditetradecanoyl-sn-glycerol 3-phosphate => 2-tetradecanoyl-sn-glycerol 3-phosphate + Tetradecanoate (n-C14:0)  (periplasm)

73. Cardiolipin synthase (periplasmic, n-C14:1)
   2 Phosphatidylglycerol (ditetradec-7-enoyl, n-C14:1) <=> Cardiolipin (tetratetradec-7-enoyl, n-C14:1) + Glycerol  (periplasm)
   Genes: WP_013602676.1

74. Cardiolipin hydrolase (periplasm, n-C14:1)
   Cardiolipin (tetratetradec-7-enoyl, n-C14:1) + H2O => H+ + 1,2-ditetradec-7-enoyl-sn-glycerol 3-phosphate + Phosphatidylglycerol (ditetradec-7-enoyl, n-C14:1)  (periplasm)

75. Phospholipase A1 (phosphatidate, n-C14:1) (periplasm), EC 3.1.1.32
   H2O + 1,2-ditetradec-7-enoyl-sn-glycerol 3-phosphate => 2-tetradec-7-enoyl-sn-glycerol 3-phosphate + Tetradecenoate (n-C14:1)  (periplasm)

76. Cardiolipin synthase (periplasmic, n-C16:1)
   2 Phosphatidylglycerol (dihexadec-9-enoyl, n-C16:1) <=> Cardiolipin (tetrahexadec-9-enoyl, n-C16:1) + Glycerol  (periplasm)
   Genes: WP_013602676.1

77. Cardiolipin hydrolase (periplasm, n-C16:1)
   Cardiolipin (tetrahexadec-9-enoyl, n-C16:1) + H2O => H+ + 1,2-dihexadec-9-enoyl-sn-glycerol 3-phosphate + Phosphatidylglycerol (dihexadec-9-enoyl, n-C16:1)  (periplasm)

78. Phosphatidate phosphatase (periplasmic, n-C16:1)
   H2O + 1,2-dihexadec-9-enoyl-sn-glycerol 3-phosphate => 1,2-Diacyl-sn-glycerol (dihexadec-9-enoyl, n-C16:1) + Phosphate  (periplasm)

79. Phospholipase A1 (phosphatidate, n-C16:1) (periplasm)
   H2O + 1,2-dihexadec-9-enoyl-sn-glycerol 3-phosphate => 2-hexadec-9-enoyl-sn-glycerol 3-phosphate + Hexadecenoate (n-C16:1)  (periplasm)

80. Cardiolipin synthase (periplasmic, n-C18:0)
   2 Phosphatidylglycerol (dioctadecanoyl, n-C18:0) <=> Cardiolipin (tetraoctadecanoyl, n-C18:0) + Glycerol  (periplasm)
   Genes: WP_013602676.1

81. Cardiolipin hydrolase (periplasm, n-C18:0)
   Cardiolipin (tetraoctadecanoyl, n-C18:0) + H2O => H+ + 1,2-dioctadecanoyl-sn-glycerol 3-phosphate + Phosphatidylglycerol (dioctadecanoyl, n-C18:0)  (periplasm)

82. Phosphatidate phosphatase (periplasmic, n-C18:0)
   H2O + 1,2-dioctadecanoyl-sn-glycerol 3-phosphate => 1,2-Diacyl-sn-glycerol (dioctadecanoyl, n-C18:0) + Phosphate  (periplasm)

83. Phospholipase A1 (phosphatidate, n-C18:0) (periplasm), EC 3.1.1.32
   H2O + 1,2-dioctadecanoyl-sn-glycerol 3-phosphate => 2-octadecanoyl-sn-glycerol 3-phosphate + Octadecanoate (n-C18:0)  (periplasm)

84. Phospholipase A1 (phosphatidylglycerol, n-C18:0) (periplasm)
   H2O + Phosphatidylglycerol (dioctadecanoyl, n-C18:0) => 2-Acyl-sn-glycero-3-phosphoglycerol (n-C18:0) + H+ + Octadecanoate (n-C18:0)  (periplasm)

85. Cardiolipin synthase (periplasmic, n-C18:1)
   2 Phosphatidylglycerol (dioctadec-11-enoyl, n-C18:1) <=> Cardiolipin (tetraoctadec-11-enoyl, n-C18:1) + Glycerol  (periplasm)
   Genes: WP_013602676.1

86. Cardiolipin hydrolase (periplasm, n-C18:1)
   Cardiolipin (tetraoctadec-11-enoyl, n-C18:1) + H2O => H+ + 1,2-dioctadec-11-enoyl-sn-glycerol 3-phosphate + Phosphatidylglycerol (dioctadec-11-enoyl, n-C18:1)  (periplasm)

87. Phosphatidate phosphatase (periplasmic, n-C18:1)
   H2O + 1,2-dioctadec-11-enoyl-sn-glycerol 3-phosphate => 1,2-Diacyl-sn-glycerol (dioctadec-11-enoyl, n-C18:1) + Phosphate  (periplasm)

88. Phosphatidylglycerol phosphate phosphatase (periplasm, n-C18:0), EC 3.1.3.27
   H2O + Phosphatidylglycerophosphate (dioctadecanoyl, n-C18:0) => Phosphatidylglycerol (dioctadecanoyl, n-C18:0) + Phosphate  (periplasm)

89. Phospholipase A1 (phosphatidylethanolamine, n-C12:0) (periplasm)
   H2O + Phosphatidylethanolamine (didodecanoyl, n-C12:0) => 2-Acyl-sn-glycero-3-phosphoethanolamine (n-C12:0) + Dodecanoate (n-C12:0) + H+  (periplasm)

90. Phospholipase A1 (phosphatidylethanolamine, n-C14:0) (periplasm)
   H2O + Phosphatidylethanolamine (ditetradecanoyl, n-C14:0) => 2-Acyl-sn-glycero-3-phosphoethanolamine (n-C14:0) + H+ + Tetradecanoate (n-C14:0)  (periplasm)

91. Phospholipase A1 (phosphatidylethanolamine, n-C14:1) (periplasm)
   H2O + Phosphatidylethanolamine (ditetradec-7-enoyl, n-C14:1) => 2-Acyl-sn-glycero-3-phosphoethanolamine (n-C14:1) + H+ + Tetradecenoate (n-C14:1)  (periplasm)

92. Phospholipase A1 (phosphatidylethanolamine, n-C16:0) (periplasm), EC 3.1.1.32
   H2O + Phosphatidylethanolamine (dihexadecanoyl, n-C16:0) => 2-Acyl-sn-glycero-3-phosphoethanolamine (n-C16:0) + H+ + Hexadecanoate (n-C16:0)  (periplasm)

93. Phospholipase A1 (phosphatidylethanolamine, n-C16:1) (periplasm)
   H2O + Phosphatidylethanolamine (dihexadec-9enoyl, n-C16:1) => 2-Acyl-sn-glycero-3-phosphoethanolamine (n-C16:1) + H+ + Hexadecenoate (n-C16:1)  (periplasm)

94. Phospholipase A1 (phosphatidylethanolamine, n-C18:0) (periplasm), EC 3.1.1.32
   H2O + Phosphatidylethanolamine (dioctadecanoyl, n-C18:0) => 2-Acyl-sn-glycero-3-phosphoethanolamine (n-C18:0) + H+ + Octadecanoate (n-C18:0)  (periplasm)

95. Phospholipase A1 (phosphatidylethanolamine, n-C18:1) (periplasm)
   H2O + Phosphatidylethanolamine (dioctadec-11-enoyl, n-C18:1) => 2-Acyl-sn-glycero-3-phosphoethanolamine (n-C18:1) + H+ + Octadecenoate (n-C18:1)  (periplasm)

Genes: WP_041652671.1, WP_013600637.1, WP_013600051.1, WP_013602676.1, WP_013602841.1, WP_013600474.1, WP_013601426.1, WP_013601747.1, WP_013602370.1, WP_013600063.1, WP_041651882.1, WP_041652445.1, WP_081459835.1, WP_013600465.1, WP_013600551.1

Subsystem: Glycerophospholipid metabolism